FAD biosynthesis in Formicarius rufipectus

Class: Cofactor biosynthesis. Proteins placed by automatic annotation (unreviewed entries).

Sub-pathway: FAD from FMN
Step 1 of 1: FAD synthase (EC 2.7.7.2). Genes: Flad1 (FORRUF_R10703, A0A7L0MXA1)
  FMN + ATP + H(+) = FAD + diphosphate [RHEA:17237]
